A KEGG organism pathway
Organism: Demequina sp. TMPB413 (Prokaryotes > Bacteria > Actinomycetota > Demequina)
Projected from a reference pathway through KEGG orthologs, so not all of it need apply to this organism.

## Genes
- LGT36_005065: acyl-CoA dehydrogenase family protein [K00232; EC 1.3.3.6]
- LGT36_002340: AMP-dependent synthetase/ligase [K01897; EC 6.2.1.3]
- LGT36_003975: AMP-dependent synthetase/ligase [K01897; EC 6.2.1.3]
- LGT36_004310: AMP-dependent synthetase/ligase [K01897; EC 6.2.1.3]
- LGT36_005090: AMP-binding protein [K01897; EC 6.2.1.3]
- nudC (LGT36_000930): NAD(+) diphosphatase [K03426; EC 3.6.1.22]
- LGT36_000730: NADP-dependent isocitrate dehydrogenase [K00031; EC 1.1.1.42]
- LGT36_004270: superoxide dismutase [K04564; EC 1.15.1.1]

Name of this pathway: Peroxisome - Demequina sp. TMPB413
KEGG pathway dem04146
Class: Cellular Processes > Transport and catabolism

Peroxisomes are essential organelles that play a key role in redox signalling and lipid homeostasis. They contribute to many crucial metabolic processes such as fatty acid oxidation, biosynthesis of ether lipids and free radical detoxification. The biogenesis of peroxisomes starts with the early peroxins PEX3, PEX16 and PEX19 and proceeds via several steps. The import of membrane proteins into peroxisomes needs PEX19 for recognition, targeting and insertion via docking at PEX3. Matrix proteins in the cytosol are recognized by peroxisomal targeting signals (PTS) and transported to the docking complex at the peroxisomal membrane. Peroxisomes' deficiencies lead to severe and often fatal inherited peroxisomal disorders (PD). PDs are usually classified in two groups. The first group is disorders of peroxisome biogenesis which include Zellweger syndrome, and the second group is single peroxisomal enzyme deficiencies.
